# LOC_Os09g32040 targets

Organism: Oryza sativa Japonica Group
Source: PlantRegMap

Genes with the motif in their promoter (1213):
ChrSy.fgenesh.gene.21, ChrSy.fgenesh.gene.22, ChrSy.fgenesh.gene.6, ChrSy.fgenesh.gene.62, ChrSy.fgenesh.gene.72, ChrUn.fgenesh.gene.46, ChrUn.fgenesh.gene.88, LOC_Os01g01850, LOC_Os01g02230, LOC_Os01g02530, LOC_Os01g02650, LOC_Os01g03780, LOC_Os01g04270, LOC_Os01g04880, LOC_Os01g04980, LOC_Os01g05450, LOC_Os01g06100, LOC_Os01g06160, LOC_Os01g06180, LOC_Os01g06370, LOC_Os01g06380, LOC_Os01g06410, LOC_Os01g06420, LOC_Os01g07870, LOC_Os01g09170,
LOC_Os01g09520, LOC_Os01g09600, LOC_Os01g11570, LOC_Os01g12360, LOC_Os01g12590, LOC_Os01g13890, LOC_Os01g14020, LOC_Os01g14340, LOC_Os01g14570, LOC_Os01g14720, LOC_Os01g15760, LOC_Os01g16480, LOC_Os01g16790, LOC_Os01g16910, LOC_Os01g17090, LOC_Os01g17360, LOC_Os01g17460, LOC_Os01g19190, LOC_Os01g19280, LOC_Os01g19620, LOC_Os01g21820, LOC_Os01g22420, LOC_Os01g22620, LOC_Os01g22630, LOC_Os01g23110,
LOC_Os01g23760, LOC_Os01g23770, LOC_Os01g24630, LOC_Os01g25580, LOC_Os01g26000, LOC_Os01g27000, LOC_Os01g27480, LOC_Os01g28640, LOC_Os01g28820, LOC_Os01g28870, LOC_Os01g28970, LOC_Os01g29230, LOC_Os01g31660, LOC_Os01g31730, LOC_Os01g32160, LOC_Os01g32670, LOC_Os01g32940, LOC_Os01g33750, LOC_Os01g34800, LOC_Os01g35090, LOC_Os01g35390, LOC_Os01g35480, LOC_Os01g35740, LOC_Os01g36060, LOC_Os01g36180,
LOC_Os01g37070, LOC_Os01g37250, LOC_Os01g37350, LOC_Os01g37540, LOC_Os01g37940, LOC_Os01g38244, LOC_Os01g38540, LOC_Os01g38790, LOC_Os01g39040, LOC_Os01g39380, LOC_Os01g40290, LOC_Os01g40810, LOC_Os01g41070, LOC_Os01g41110, LOC_Os01g41430, LOC_Os01g41460, LOC_Os01g41690, LOC_Os01g42030, LOC_Os01g42490, LOC_Os01g43300, LOC_Os01g43540, LOC_Os01g43740, LOC_Os01g43800, LOC_Os01g45210, LOC_Os01g45250,
LOC_Os01g45360, LOC_Os01g45590, LOC_Os01g45600, LOC_Os01g45690, LOC_Os01g45810, LOC_Os01g46770, LOC_Os01g47030, LOC_Os01g47170, LOC_Os01g48210, LOC_Os01g48300, LOC_Os01g48430, LOC_Os01g48830, LOC_Os01g49030, LOC_Os01g49980, LOC_Os01g50640, LOC_Os01g51080, LOC_Os01g51890, LOC_Os01g52100, LOC_Os01g52470, LOC_Os01g52950, LOC_Os01g54660, LOC_Os01g54890, LOC_Os01g54950, LOC_Os01g55910, LOC_Os01g56710,
LOC_Os01g58230, LOC_Os01g58350, LOC_Os01g58690, LOC_Os01g60020, LOC_Os01g60220, LOC_Os01g60620, LOC_Os01g60970, LOC_Os01g61660, LOC_Os01g63100, LOC_Os01g63830, LOC_Os01g64600, LOC_Os01g67920, LOC_Os01g68470, LOC_Os01g68920, LOC_Os01g69130, LOC_Os01g70670, LOC_Os01g71520, LOC_Os01g71624, LOC_Os01g72140, LOC_Os01g72150, LOC_Os01g72780, LOC_Os01g73662, LOC_Os01g73960, LOC_Os01g74080, LOC_Os01g74090,
LOC_Os01g74100, LOC_Os01g74230, LOC_Os01g74260, LOC_Os02g01390, LOC_Os02g01570, LOC_Os02g02260, LOC_Os02g03575, LOC_Os02g04130, LOC_Os02g04150, LOC_Os02g04310, LOC_Os02g04640, LOC_Os02g04970, LOC_Os02g05290, LOC_Os02g05850, LOC_Os02g06050, LOC_Os02g06610, LOC_Os02g06790, LOC_Os02g07290, LOC_Os02g07370, LOC_Os02g07540, LOC_Os02g07570, LOC_Os02g07940, LOC_Os02g08330, LOC_Os02g09550, LOC_Os02g09750,
LOC_Os02g10010, LOC_Os02g10040, LOC_Os02g12980, LOC_Os02g14680, LOC_Os02g15000, LOC_Os02g16980, LOC_Os02g17050, LOC_Os02g17430, LOC_Os02g17480, LOC_Os02g17570, LOC_Os02g19420, LOC_Os02g19700, LOC_Os02g20220, LOC_Os02g21130, LOC_Os02g21640, LOC_Os02g21760, LOC_Os02g21780, LOC_Os02g22020, LOC_Os02g22400, LOC_Os02g25110, LOC_Os02g25430, LOC_Os02g26110, LOC_Os02g26920, LOC_Os02g27230, LOC_Os02g28790,
LOC_Os02g29070, LOC_Os02g29140, LOC_Os02g29840, LOC_Os02g29850, LOC_Os02g30130, LOC_Os02g31180, LOC_Os02g31924, LOC_Os02g33280, LOC_Os02g33840, LOC_Os02g34180, LOC_Os02g34870, LOC_Os02g35800, LOC_Os02g35830, LOC_Os02g36530, LOC_Os02g36540, LOC_Os02g36880, LOC_Os02g37250, LOC_Os02g37320, LOC_Os02g38270, LOC_Os02g38380, LOC_Os02g38520, LOC_Os02g38610, LOC_Os02g40310, LOC_Os02g40370, LOC_Os02g40480,
LOC_Os02g41890, LOC_Os02g42290, LOC_Os02g42330, LOC_Os02g44108, LOC_Os02g44410, LOC_Os02g46040, LOC_Os02g48420, LOC_Os02g49200, LOC_Os02g49210, LOC_Os02g50090, LOC_Os02g50390, LOC_Os02g50400, LOC_Os02g50450, LOC_Os02g50810, LOC_Os02g51520, LOC_Os02g51810, LOC_Os02g52100, LOC_Os02g52520, LOC_Os02g52960, LOC_Os02g53240, LOC_Os02g53550, LOC_Os02g54110, LOC_Os02g54290, LOC_Os02g54770, LOC_Os02g55134,
LOC_Os02g55260, LOC_Os02g55270, LOC_Os02g56060, LOC_Os02g56640, LOC_Os02g57000, LOC_Os02g58040, LOC_Os02g58710, LOC_Os03g01040, LOC_Os03g01080, LOC_Os03g01380, LOC_Os03g01460, LOC_Os03g02350, LOC_Os03g03250, LOC_Os03g04040, LOC_Os03g04780, LOC_Os03g05010, LOC_Os03g05030, LOC_Os03g05990, LOC_Os03g06260, LOC_Os03g06560, LOC_Os03g07030, LOC_Os03g07060, LOC_Os03g07770, LOC_Os03g11470, LOC_Os03g12050,
LOC_Os03g12370, LOC_Os03g12520, LOC_Os03g13900, LOC_Os03g14920, LOC_Os03g14930, LOC_Os03g15440, LOC_Os03g15620, LOC_Os03g16280, LOC_Os03g16300, LOC_Os03g16400, LOC_Os03g16812, LOC_Os03g17750, LOC_Os03g19150, LOC_Os03g19640, LOC_Os03g21950, LOC_Os03g22770, LOC_Os03g24270, LOC_Os03g24360, LOC_Os03g24530, LOC_Os03g25130, LOC_Os03g25140, LOC_Os03g25180, LOC_Os03g25640, LOC_Os03g26390, LOC_Os03g26920,
LOC_Os03g27140, LOC_Os03g27690, LOC_Os03g28910, LOC_Os03g29220, LOC_Os03g29650, LOC_Os03g30610, LOC_Os03g31650, LOC_Os03g33000, LOC_Os03g33780, LOC_Os03g34290, LOC_Os03g35620, LOC_Os03g35630, LOC_Os03g35690, LOC_Os03g36300, LOC_Os03g36310, LOC_Os03g36650, LOC_Os03g36970, LOC_Os03g39590, LOC_Os03g39670, LOC_Os03g39920, LOC_Os03g40970, LOC_Os03g42220, LOC_Os03g42930, LOC_Os03g44390, LOC_Os03g46220,
LOC_Os03g46970, LOC_Os03g47930, LOC_Os03g48030, LOC_Os03g48280, LOC_Os03g50410, LOC_Os03g51310, LOC_Os03g51360, LOC_Os03g51780, LOC_Os03g52120, LOC_Os03g52190, LOC_Os03g52460, LOC_Os03g52530, LOC_Os03g52560, LOC_Os03g52810, LOC_Os03g53440, LOC_Os03g53810, LOC_Os03g53990, LOC_Os03g54960, LOC_Os03g55600, LOC_Os03g56040, LOC_Os03g56572, LOC_Os03g56810, LOC_Os03g57370, LOC_Os03g57480, LOC_Os03g57640,
LOC_Os03g58600, LOC_Os03g59410, LOC_Os03g60560, LOC_Os03g61410, LOC_Os03g61790, LOC_Os03g62800, LOC_Os03g63630, LOC_Os03g63790, LOC_Os04g01010, LOC_Os04g01210, LOC_Os04g01620, LOC_Os04g01790, LOC_Os04g02500, LOC_Os04g02710, LOC_Os04g03790, LOC_Os04g03930, LOC_Os04g03940, LOC_Os04g05210, LOC_Os04g05520, LOC_Os04g05630, LOC_Os04g05670, LOC_Os04g06620, LOC_Os04g07000, LOC_Os04g07010, LOC_Os04g07020,
LOC_Os04g07300, LOC_Os04g08150, LOC_Os04g08440, LOC_Os04g09284, LOC_Os04g09420, LOC_Os04g09690, LOC_Os04g09840, LOC_Os04g10180, LOC_Os04g10200, LOC_Os04g10280, LOC_Os04g10850, LOC_Os04g11180, LOC_Os04g11340, LOC_Os04g12660, LOC_Os04g12720, LOC_Os04g12760, LOC_Os04g12950, LOC_Os04g12970, LOC_Os04g13030, LOC_Os04g13040, LOC_Os04g13340, LOC_Os04g14920, LOC_Os04g14950, LOC_Os04g15610, LOC_Os04g15630,
LOC_Os04g16370, LOC_Os04g16390, LOC_Os04g16550, LOC_Os04g16560, LOC_Os04g16804, LOC_Os04g17260, LOC_Os04g17760, LOC_Os04g18100, LOC_Os04g19290, LOC_Os04g19720, LOC_Os04g19900, LOC_Os04g19920, LOC_Os04g20010, LOC_Os04g20350, LOC_Os04g20940, LOC_Os04g21140, LOC_Os04g21270, LOC_Os04g21310, LOC_Os04g21400, LOC_Os04g21830, LOC_Os04g23020, LOC_Os04g23060, LOC_Os04g23870, LOC_Os04g24030, LOC_Os04g24040,
LOC_Os04g24590, LOC_Os04g25600, LOC_Os04g25700, LOC_Os04g26530, LOC_Os04g27230, LOC_Os04g27360, LOC_Os04g27520, LOC_Os04g27890, LOC_Os04g28630, LOC_Os04g29380, LOC_Os04g29640, LOC_Os04g29970, LOC_Os04g30640, LOC_Os04g30760, LOC_Os04g31500, LOC_Os04g31860, LOC_Os04g32270, LOC_Os04g32730, LOC_Os04g33830, LOC_Os04g35330, LOC_Os04g35950, LOC_Os04g38160, LOC_Os04g39400, LOC_Os04g39540, LOC_Os04g39740,
LOC_Os04g39990, LOC_Os04g41960, LOC_Os04g42710, LOC_Os04g43980, LOC_Os04g44480, LOC_Os04g44960, LOC_Os04g45540, LOC_Os04g45690, LOC_Os04g45770, LOC_Os04g46360, LOC_Os04g46500, LOC_Os04g46650, LOC_Os04g47670, LOC_Os04g47740, LOC_Os04g48110, LOC_Os04g49790, LOC_Os04g49800, LOC_Os04g50160, LOC_Os04g51230, LOC_Os04g51370, LOC_Os04g51540, LOC_Os04g51960, LOC_Os04g52550, LOC_Os04g53280, LOC_Os04g53290,
LOC_Os04g53400, LOC_Os04g53870, LOC_Os04g54260, LOC_Os04g54450, LOC_Os04g54700, LOC_Os04g55530, LOC_Os04g55820, LOC_Os04g55910, LOC_Os04g56420, LOC_Os04g57160, LOC_Os04g57330, LOC_Os04g57460, LOC_Os04g58890, LOC_Os04g59100, LOC_Os04g59180, LOC_Os04g59220, LOC_Os04g59290, LOC_Os05g01400, LOC_Os05g01670, LOC_Os05g02340, LOC_Os05g02860, LOC_Os05g02950, LOC_Os05g03690, LOC_Os05g03730, LOC_Os05g04040,
LOC_Os05g04320, LOC_Os05g04420, LOC_Os05g04520, LOC_Os05g04980, LOC_Os05g05000, LOC_Os05g05080, LOC_Os05g05100, LOC_Os05g05780, LOC_Os05g06870, LOC_Os05g07540, LOC_Os05g09040, LOC_Os05g09110, LOC_Os05g09480, LOC_Os05g10220, LOC_Os05g10540, LOC_Os05g10620, LOC_Os05g10870, LOC_Os05g13540, LOC_Os05g13550, LOC_Os05g14120, LOC_Os05g14340, LOC_Os05g15290, LOC_Os05g15930, LOC_Os05g15970, LOC_Os05g15990,
LOC_Os05g16120, LOC_Os05g16700, LOC_Os05g17820, LOC_Os05g18100, LOC_Os05g18550, LOC_Os05g18930, LOC_Os05g19150, LOC_Os05g19210, LOC_Os05g19220, LOC_Os05g19310, LOC_Os05g20350, LOC_Os05g20400, LOC_Os05g21010, LOC_Os05g21100, LOC_Os05g21170, LOC_Os05g23380, LOC_Os05g23500, LOC_Os05g24250, LOC_Os05g24460, LOC_Os05g24960, LOC_Os05g25690, LOC_Os05g26570, LOC_Os05g26660, LOC_Os05g26740, LOC_Os05g26890,
LOC_Os05g27250, LOC_Os05g27290, LOC_Os05g28570, LOC_Os05g28900, LOC_Os05g28920, LOC_Os05g30050, LOC_Os05g30270, LOC_Os05g30570, LOC_Os05g31410, LOC_Os05g31440, LOC_Os05g32050, LOC_Os05g32830, LOC_Os05g32860, LOC_Os05g33980, LOC_Os05g34090, LOC_Os05g34620, LOC_Os05g34880, LOC_Os05g34890, LOC_Os05g35300, LOC_Os05g36170, LOC_Os05g37270, LOC_Os05g37380, LOC_Os05g37590, LOC_Os05g38100, LOC_Os05g39240,
LOC_Os05g39830, LOC_Os05g40430, LOC_Os05g40520, LOC_Os05g40570, LOC_Os05g40580, LOC_Os05g40870, LOC_Os05g41430, LOC_Os05g41700, LOC_Os05g41770, LOC_Os05g41850, LOC_Os05g42320, LOC_Os05g42960, LOC_Os05g43000, LOC_Os05g43730, LOC_Os05g43990, LOC_Os05g44390, LOC_Os05g44460, LOC_Os05g44660, LOC_Os05g44880, LOC_Os05g45050, LOC_Os05g45450, LOC_Os05g45620, LOC_Os05g45800, LOC_Os05g46130, LOC_Os05g46190,
LOC_Os05g46570, LOC_Os05g47770, LOC_Os05g48840, LOC_Os05g49570, LOC_Os05g50000, LOC_Os05g50020, LOC_Os05g50210, LOC_Os05g50220, LOC_Os05g50280, LOC_Os05g50520, LOC_Os05g50610, LOC_Os05g51130, LOC_Os06g01090, LOC_Os06g01420, LOC_Os06g01560, LOC_Os06g02000, LOC_Os06g05040, LOC_Os06g05850, LOC_Os06g07140, LOC_Os06g08950, LOC_Os06g11070, LOC_Os06g12290, LOC_Os06g12380, LOC_Os06g12710, LOC_Os06g13440,
LOC_Os06g14120, LOC_Os06g14140, LOC_Os06g14590, LOC_Os06g14610, LOC_Os06g15970, LOC_Os06g16230, LOC_Os06g16440, LOC_Os06g17040, LOC_Os06g17150, LOC_Os06g17820, LOC_Os06g19120, LOC_Os06g20170, LOC_Os06g21180, LOC_Os06g22770, LOC_Os06g23180, LOC_Os06g24810, LOC_Os06g25470, LOC_Os06g26310, LOC_Os06g27530, LOC_Os06g27750, LOC_Os06g27930, LOC_Os06g28100, LOC_Os06g28500, LOC_Os06g29030, LOC_Os06g29140,
LOC_Os06g29210, LOC_Os06g29650, LOC_Os06g29760, LOC_Os06g30894, LOC_Os06g30960, LOC_Os06g31310, LOC_Os06g31589, LOC_Os06g31600, LOC_Os06g32870, LOC_Os06g33280, LOC_Os06g33780, LOC_Os06g33840, LOC_Os06g33870, LOC_Os06g33890, LOC_Os06g34190, LOC_Os06g34240, LOC_Os06g34400, LOC_Os06g34610, LOC_Os06g34760, LOC_Os06g34870, LOC_Os06g35110, LOC_Os06g35120, LOC_Os06g35460, LOC_Os06g36060, LOC_Os06g36110,
LOC_Os06g36970, LOC_Os06g37040, LOC_Os06g37590, LOC_Os06g37720, LOC_Os06g37740, LOC_Os06g38420, LOC_Os06g38609, LOC_Os06g39180, LOC_Os06g39240, LOC_Os06g39470, LOC_Os06g39930, LOC_Os06g40480, LOC_Os06g41780, LOC_Os06g41970, LOC_Os06g42190, LOC_Os06g42590, LOC_Os06g43460, LOC_Os06g43700, LOC_Os06g43750, LOC_Os06g44130, LOC_Os06g44590, LOC_Os06g44950, LOC_Os06g45240, LOC_Os06g45270, LOC_Os06g45300,
LOC_Os06g45520, LOC_Os06g46435, LOC_Os06g47120, LOC_Os06g47130, LOC_Os06g47380, LOC_Os06g48090, LOC_Os06g48360, LOC_Os06g48450, LOC_Os06g48470, LOC_Os06g49500, LOC_Os06g50250, LOC_Os06g50270, LOC_Os06g50410, LOC_Os06g50659, LOC_Os06g50809, LOC_Os06g51380, LOC_Os07g01520, LOC_Os07g02450, LOC_Os07g03120, LOC_Os07g04090, LOC_Os07g04270, LOC_Os07g04570, LOC_Os07g04580, LOC_Os07g04590, LOC_Os07g04620,
LOC_Os07g04810, LOC_Os07g05180, LOC_Os07g06274, LOC_Os07g06380, LOC_Os07g06810, LOC_Os07g07050, LOC_Os07g07510, LOC_Os07g07780, LOC_Os07g07840, LOC_Os07g07850, LOC_Os07g08690, LOC_Os07g09420, LOC_Os07g10050, LOC_Os07g11070, LOC_Os07g11130, LOC_Os07g11410, LOC_Os07g11610, LOC_Os07g13680, LOC_Os07g14230, LOC_Os07g15310, LOC_Os07g15450, LOC_Os07g15620, LOC_Os07g17680, LOC_Os07g19420, LOC_Os07g20250,
LOC_Os07g20440, LOC_Os07g22504, LOC_Os07g22680, LOC_Os07g23070, LOC_Os07g23300, LOC_Os07g23840, LOC_Os07g24150, LOC_Os07g25006, LOC_Os07g25090, LOC_Os07g25660, LOC_Os07g25880, LOC_Os07g26300, LOC_Os07g26790, LOC_Os07g27680, LOC_Os07g27720, LOC_Os07g28490, LOC_Os07g30360, LOC_Os07g30460, LOC_Os07g30580, LOC_Os07g30920, LOC_Os07g31040, LOC_Os07g31630, LOC_Os07g32250, LOC_Os07g32310, LOC_Os07g33010,
LOC_Os07g33050, LOC_Os07g34810, LOC_Os07g35180, LOC_Os07g36670, LOC_Os07g37200, LOC_Os07g38100, LOC_Os07g38500, LOC_Os07g39990, LOC_Os07g40850, LOC_Os07g41780, LOC_Os07g41880, LOC_Os07g42060, LOC_Os07g42460, LOC_Os07g43750, LOC_Os07g44050, LOC_Os07g44540, LOC_Os07g44740, LOC_Os07g45020, LOC_Os07g45420, LOC_Os07g45650, LOC_Os07g45940, LOC_Os07g46130, LOC_Os07g46150, LOC_Os07g46260, LOC_Os07g46270,
LOC_Os07g46880, LOC_Os07g47310, LOC_Os07g47740, LOC_Os07g48480, LOC_Os07g49150, LOC_Os07g49250, LOC_Os08g02470, LOC_Os08g02560, LOC_Os08g02570, LOC_Os08g03220, LOC_Os08g03230, LOC_Os08g03970, LOC_Os08g05120, LOC_Os08g05320, LOC_Os08g05930, LOC_Os08g06290, LOC_Os08g06570, LOC_Os08g07130, LOC_Os08g07220, LOC_Os08g07350, LOC_Os08g07420, LOC_Os08g07460, LOC_Os08g08100, LOC_Os08g08330, LOC_Os08g08420,
LOC_Os08g08770, LOC_Os08g09160, LOC_Os08g10060, LOC_Os08g10160, LOC_Os08g11200, LOC_Os08g12390, LOC_Os08g13140, LOC_Os08g13540, LOC_Os08g13620, LOC_Os08g13750, LOC_Os08g14230, LOC_Os08g14290, LOC_Os08g14470, LOC_Os08g14540, LOC_Os08g15100, LOC_Os08g15252, LOC_Os08g15300, LOC_Os08g15570, LOC_Os08g16120, LOC_Os08g17259, LOC_Os08g19105, LOC_Os08g19114, LOC_Os08g19320, LOC_Os08g19330, LOC_Os08g19350,
LOC_Os08g19370, LOC_Os08g19374, LOC_Os08g19390, LOC_Os08g19440, LOC_Os08g19640, LOC_Os08g20390, LOC_Os08g21220, LOC_Os08g22610, LOC_Os08g23310, LOC_Os08g23630, LOC_Os08g24270, LOC_Os08g24650, LOC_Os08g24730, LOC_Os08g24870, LOC_Os08g24990, LOC_Os08g25110, LOC_Os08g25270, LOC_Os08g25310, LOC_Os08g25690, LOC_Os08g25940, LOC_Os08g25970, LOC_Os08g27280, LOC_Os08g27320, LOC_Os08g29930, LOC_Os08g29940,
LOC_Os08g31280, LOC_Os08g31840, LOC_Os08g31850, LOC_Os08g32760, LOC_Os08g33220, LOC_Os08g33260, LOC_Os08g33570, LOC_Os08g35040, LOC_Os08g35810, LOC_Os08g36930, LOC_Os08g37530, LOC_Os08g37560, LOC_Os08g39930, LOC_Os08g40450, LOC_Os08g40630, LOC_Os08g40770, LOC_Os08g40800, LOC_Os08g40870, LOC_Os08g40960, LOC_Os08g41260, LOC_Os08g41890, LOC_Os08g42580, LOC_Os08g42650, LOC_Os08g43530, LOC_Os08g44500,
LOC_Os08g44700, LOC_Os08g44720, LOC_Os09g01006, LOC_Os09g01340, LOC_Os09g01530, LOC_Os09g01560, LOC_Os09g01570, LOC_Os09g01850, LOC_Os09g02190, LOC_Os09g02480, LOC_Os09g03220, LOC_Os09g03460, LOC_Os09g03710, LOC_Os09g04420, LOC_Os09g04520, LOC_Os09g06499, LOC_Os09g06690, LOC_Os09g06990, LOC_Os09g07750, LOC_Os09g08640, LOC_Os09g08650, LOC_Os09g08870, LOC_Os09g09240, LOC_Os09g09680, LOC_Os09g09870,
LOC_Os09g11040, LOC_Os09g11100, LOC_Os09g11630, LOC_Os09g12130, LOC_Os09g13700, LOC_Os09g13820, LOC_Os09g13850, LOC_Os09g14800, LOC_Os09g14830, LOC_Os09g15580, LOC_Os09g15830, LOC_Os09g16670, LOC_Os09g16980, LOC_Os09g17470, LOC_Os09g19290, LOC_Os09g19530, LOC_Os09g20100, LOC_Os09g20430, LOC_Os09g20760, LOC_Os09g21100, LOC_Os09g21610, LOC_Os09g22120, LOC_Os09g22360, LOC_Os09g23120, LOC_Os09g23790,
LOC_Os09g25120, LOC_Os09g26004, LOC_Os09g26130, LOC_Os09g27760, LOC_Os09g29330, LOC_Os09g29500, LOC_Os09g30494, LOC_Os09g31950, LOC_Os09g32920, LOC_Os09g32930, LOC_Os09g34030, LOC_Os09g34070, LOC_Os09g34250, LOC_Os09g37170, LOC_Os09g37580, LOC_Os09g37780, LOC_Os09g37800, LOC_Os09g38650, LOC_Os09g39290, LOC_Os09g39720, LOC_Os09g39790, LOC_Os09g39900, LOC_Os09g40040, LOC_Os10g01360, LOC_Os10g02150,
LOC_Os10g02180, LOC_Os10g02190, LOC_Os10g02330, LOC_Os10g02860, LOC_Os10g03850, LOC_Os10g03855, LOC_Os10g03980, LOC_Os10g04240, LOC_Os10g04860, LOC_Os10g07000, LOC_Os10g07626, LOC_Os10g08300, LOC_Os10g08920, LOC_Os10g09700, LOC_Os10g10810, LOC_Os10g10830, LOC_Os10g11480, LOC_Os10g11910, LOC_Os10g12030, LOC_Os10g12232, LOC_Os10g13400, LOC_Os10g13980, LOC_Os10g14950, LOC_Os10g16860, LOC_Os10g17250,
LOC_Os10g19130, LOC_Os10g19898, LOC_Os10g20770, LOC_Os10g21366, LOC_Os10g21380, LOC_Os10g21390, LOC_Os10g21620, LOC_Os10g22240, LOC_Os10g22550, LOC_Os10g23950, LOC_Os10g24740, LOC_Os10g25590, LOC_Os10g25600, LOC_Os10g26050, LOC_Os10g26920, LOC_Os10g28470, LOC_Os10g29110, LOC_Os10g29120, LOC_Os10g29450, LOC_Os10g30260, LOC_Os10g30660, LOC_Os10g31880, LOC_Os10g32080, LOC_Os10g33010, LOC_Os10g35412,
LOC_Os10g37700, LOC_Os10g38340, LOC_Os10g38470, LOC_Os10g39000, LOC_Os10g40150, LOC_Os10g41829, LOC_Os10g42710, LOC_Os10g42999, LOC_Os11g03370, LOC_Os11g03430, LOC_Os11g03640, LOC_Os11g04104, LOC_Os11g04290, LOC_Os11g04310, LOC_Os11g04670, LOC_Os11g05000, LOC_Os11g05750, LOC_Os11g05930, LOC_Os11g07710, LOC_Os11g07730, LOC_Os11g09240, LOC_Os11g09414, LOC_Os11g09660, LOC_Os11g10470, LOC_Os11g10620,
LOC_Os11g10840, LOC_Os11g11620, LOC_Os11g11830, LOC_Os11g12100, LOC_Os11g12400, LOC_Os11g12690, LOC_Os11g13790, LOC_Os11g14700, LOC_Os11g15090, LOC_Os11g15340, LOC_Os11g16380, LOC_Os11g19120, LOC_Os11g19830, LOC_Os11g20220, LOC_Os11g20290, LOC_Os11g20730, LOC_Os11g21850, LOC_Os11g21860, LOC_Os11g22750, LOC_Os11g23100, LOC_Os11g25610, LOC_Os11g25820, LOC_Os11g26010, LOC_Os11g26640, LOC_Os11g27210,
LOC_Os11g27220, LOC_Os11g28520, LOC_Os11g28550, LOC_Os11g28700, LOC_Os11g28710, LOC_Os11g28730, LOC_Os11g28770, LOC_Os11g28850, LOC_Os11g29430, LOC_Os11g30290, LOC_Os11g30530, LOC_Os11g31490, LOC_Os11g31920, LOC_Os11g32800, LOC_Os11g33070, LOC_Os11g33150, LOC_Os11g34090, LOC_Os11g34320, LOC_Os11g34410, LOC_Os11g34500, LOC_Os11g34600, LOC_Os11g34700, LOC_Os11g36380, LOC_Os11g36590, LOC_Os11g38450,
LOC_Os11g38540, LOC_Os11g39860, LOC_Os11g40060, LOC_Os11g40460, LOC_Os11g40820, LOC_Os11g41760, LOC_Os11g42140, LOC_Os11g42310, LOC_Os11g42320, LOC_Os11g42860, LOC_Os11g43370, LOC_Os11g43670, LOC_Os11g44070, LOC_Os11g45690, LOC_Os11g46020, LOC_Os11g46040, LOC_Os11g46050, LOC_Os11g46930, LOC_Os11g47190, LOC_Os11g47430, LOC_Os11g47470, LOC_Os12g01340, LOC_Os12g01730, LOC_Os12g01880, LOC_Os12g03010,
LOC_Os12g03130, LOC_Os12g04050, LOC_Os12g04100, LOC_Os12g04110, LOC_Os12g04440, LOC_Os12g05480, LOC_Os12g08440, LOC_Os12g08564, LOC_Os12g08790, LOC_Os12g08930, LOC_Os12g09840, LOC_Os12g09860, LOC_Os12g11020, LOC_Os12g11760, LOC_Os12g11840, LOC_Os12g12240, LOC_Os12g12700, LOC_Os12g12850, LOC_Os12g12910, LOC_Os12g13800, LOC_Os12g14250, LOC_Os12g14260, LOC_Os12g14510, LOC_Os12g14900, LOC_Os12g15560,
LOC_Os12g15700, LOC_Os12g15800, LOC_Os12g16440, LOC_Os12g16460, LOC_Os12g17200, LOC_Os12g17740, LOC_Os12g17860, LOC_Os12g18240, LOC_Os12g18990, LOC_Os12g20210, LOC_Os12g21730, LOC_Os12g21780, LOC_Os12g21900, LOC_Os12g22080, LOC_Os12g22350, LOC_Os12g22810, LOC_Os12g23230, LOC_Os12g23660, LOC_Os12g23720, LOC_Os12g23920, LOC_Os12g24420, LOC_Os12g24430, LOC_Os12g24990, LOC_Os12g25959, LOC_Os12g26240,
LOC_Os12g26990, LOC_Os12g27710, LOC_Os12g28150, LOC_Os12g28190, LOC_Os12g28290, LOC_Os12g28360, LOC_Os12g29190, LOC_Os12g30360, LOC_Os12g31190, LOC_Os12g31200, LOC_Os12g31340, LOC_Os12g32160, LOC_Os12g33320, LOC_Os12g33330, LOC_Os12g33680, LOC_Os12g33920, LOC_Os12g33956, LOC_Os12g34012, LOC_Os12g34630, LOC_Os12g36550, LOC_Os12g36640, LOC_Os12g36780, LOC_Os12g37010, LOC_Os12g37340, LOC_Os12g37350,
LOC_Os12g37460, LOC_Os12g39610, LOC_Os12g40810, LOC_Os12g41000, LOC_Os12g41240, LOC_Os12g42040, LOC_Os12g42680, LOC_Os12g42790, LOC_Os12g43460, LOC_Os12g43580, NAC077, NINJA2, NSHB2
